# Solute transport > channels > mechanosensitive ion channel (Piezo)

Organism: Aegilops tauschii
Source: MapMan bin assignment (PLAZA 5.0)

Genes assigned to this bin (1):
- AET3Gv20463900

Identifier: 24.3.17
Parent bin: Solute transport > channels
